Deadenylation of mRNA

Organism: Xenopus tropicalis
Source: Reactome R-XTR-429947; GO: nuclear-transcribed mRNA poly(A) tail shortening (GO:0000289)

Inferred computationally, by protein orthology, from the curated human pathway; names of forms and residue numbers follow that pathway's proteins.

References, PMID: 11283721, 17052452, 18608124, 19239894, 17245413, 14749774, 15475613, 16141059

Part of: Deadenylation-dependent mRNA decay

Steps (the source gives no order):

(1) CCR4-NOT complex deadenylates mRNA
Partially Deadenylated mRNA Complex + H2O => PABPC1 + EIF4E + EIF4A3(2-411) + mature mRNA (eukaryotic, capped and deadenylated) + AMP + PAIP1 + EIF4B + EIF4G1
Takes place in: cytosol
Catalyst: CCR4-NOT Complex, poly(A)-specific ribonuclease activity (active unit: CNOT6L) (EC 3.1.13.4)
Where:
  Partially Deadenylated mRNA Complex = complex of EIF4E, PABPC1, EIF4A3(2-411), PAIP1, EIF4B, EIF4G1, mature mRNA (eukaryotic, capped and partially deadenylated)
  CCR4-NOT Complex = complex of Ghost homologue of CNOT10, CNOT11, CNOT1, CNOT2, Ghost homologue of RQCD1, CNOT8, CNOT3, KIAA1671, CNOT4, CNOT6L
References, PMID: 11283721, 10637334, 11889047, 19239894, 19558367, 17245413, 16284618, 18625844, 14749774, 15475613, 16141059
Leads on, in another pathway, to: Lsm1-7 Complex binds deadenylated mRNA (in mRNA decay by 5' to 3' exoribonuclease); Exosome Complex hydrolyzes mRNA by 3' to 5' exoribonuclease digestion (in mRNA decay by 3' to 5' exoribonuclease)

(2) PARN deadenylates mRNA
Partially Deadenylated mRNA Complex + H2O => PABPC1 + EIF4E + EIF4A3(2-411) + mature mRNA (eukaryotic, capped and deadenylated) + AMP + PAIP1 + EIF4B + EIF4G1
Takes place in: cytosol
Catalyst: PARN homodimer, poly(A)-specific ribonuclease activity (EC 3.1.13.4)
Where:
  PARN homodimer = complex of 2 PARN
References, PMID: 11283721, 17052452, 1355481, 19239894, 17245413, 10882133, 14749774, 9099687, 15475613, 16141059
Leads on, in another pathway, to: Lsm1-7 Complex binds deadenylated mRNA (in mRNA decay by 5' to 3' exoribonuclease); Exosome Complex hydrolyzes mRNA by 3' to 5' exoribonuclease digestion (in mRNA decay by 3' to 5' exoribonuclease)

Participating genes (15): KIAA1671, cnot1, cnot11, cnot2, cnot3, cnot4, cnot6l, cnot8, eif4a3, eif4b, eif4e, eif4g1, pabpc1, paip1, parn